Pentose phosphate pathway in Candidatus Brocadia pituitae

Genome GCA_017347445.1 (Planctomycetota); 6 of 8 orthologous groups present.

- Zwf, Glucose-6-phosphate dehydrogenase (COG0364; EC 1.1.1.49): BPIT_20640 (BBO17772.1, 512 aa)
  D-glucose 6-phosphate + NADP(+) = 6-phospho-D-glucono-1,5-lactone + NADPH + H(+)
- Pgl, 6-phosphogluconolactonase (COG0363; EC 3.1.1.31): BPIT_20630 (BBO17771.1, 254 aa)
  6-phospho-D-glucono-1,5-lactone + H2O = 6-phospho-D-gluconate + H(+)
- Rpe, Ribulose-5-phosphate 3-epimerase (COG0036; EC 5.1.3.1): BPIT_14780 (BBO17186.1, 229 aa)
  D-ribulose 5-phosphate = D-xylulose 5-phosphate
- RpiB, Ribose 5-phosphate isomerase B (COG0698; EC 5.3.1.6): BPIT_02900 (BBO15998.1, 1096 aa), BPIT_08060 (BBO16514.1, 150 aa)
  aldehydo-D-ribose 5-phosphate = D-ribulose 5-phosphate
- TktA, Transketolase (COG0021; EC 2.2.1.1): BPIT_02910 (BBO15999.1, 101 aa), BPIT_18820 (BBO17590.1, 670 aa)
  D-sedoheptulose 7-phosphate + D-glyceraldehyde 3-phosphate = aldehydo-D-ribose 5-phosphate + D-xylulose 5-phosphate
- TalB, Transaldolase (COG0176; EC 2.2.1.2): BPIT_02900 (BBO15998.1, 1096 aa), BPIT_16120 (BBO17320.1, 215 aa)
  D-sedoheptulose 7-phosphate + D-glyceraldehyde 3-phosphate = D-erythrose 4-phosphate + beta-D-fructose 6-phosphate
Not found in this genome: Gnd (COG0362), RpiA (COG0120)
